A KEGG organism pathway
Organism: Halothece sp. PCC 7418 (Prokaryotes > Bacteria > Cyanobacteriota > Halothece)
Derived from the reference map by orthology, which does not show that the pathway is active here.

## Reaction sequence 1
1) L-Aspartate => 4-Phospho-L-aspartate. ATP + L-Aspartate <=> ADP + 4-Phospho-L-aspartate (R00480, EC 2.7.2.4). Catalysed by aspartate kinase: PCC7418_1848.
2) 4-Phospho-L-aspartate => L-Aspartate 4-semialdehyde. L-Aspartate 4-semialdehyde + Orthophosphate + NADP+ <=> 4-Phospho-L-aspartate + NADPH + H+ (R02291, EC 1.2.1.11). Catalysed by aspartate-semialdehyde dehydrogenase: PCC7418_3373.
3) L-Aspartate 4-semialdehyde <=> L-Homoserine. L-Homoserine + NAD+ <=> L-Aspartate 4-semialdehyde + NADH + H+ (R01773, EC 1.1.1.3). Catalysed by homoserine dehydrogenase: PCC7418_1573. Alternatively: L-Homoserine + NADP+ <=> L-Aspartate 4-semialdehyde + NADPH + H+ (R01775, EC 1.1.1.3). Catalysed by homoserine dehydrogenase: PCC7418_1573.
4) L-Homoserine => O-Phospho-L-homoserine. ATP + L-Homoserine <=> ADP + O-Phospho-L-homoserine (R01771, EC 2.7.1.39). Catalysed by homoserine kinase: PCC7418_3524.
5) O-Phospho-L-homoserine => L-Threonine. O-Phospho-L-homoserine + H2O <=> L-Threonine + Orthophosphate (R01466, EC 4.2.3.1). Catalysed by threonine synthase: PCC7418_3824, PCC7418_3257.

## Reaction sequence 2
1) Glycine + Lipoylprotein <=> [Protein]-S8-aminomethyldihydrolipoyllysine + CO2 (R03425, EC 1.4.4.2). Catalysed by glycine cleavage system P protein (glycine dehydrogenase): PCC7418_1380.
2) [Protein]-S8-aminomethyldihydrolipoyllysine + Tetrahydrofolate <=> Dihydrolipoylprotein + 5,10-Methylenetetrahydrofolate + Ammonia (R04125, EC 2.1.2.10). Catalysed by glycine cleavage system T protein (aminomethyltransferase): PCC7418_0371.
3) Dihydrolipoylprotein => Lipoylprotein. Dihydrolipoylprotein + NAD+ <=> Lipoylprotein + NADH + H+ (R03815, EC 1.8.1.4). Catalysed by dihydrolipoyl dehydrogenase: PCC7418_3465.
4) From the substrate of step 2: Glycine + Tetrahydrofolate => Ammonia + 5,10-Methylenetetrahydrofolate. Glycine + Tetrahydrofolate + NAD+ <=> 5,10-Methylenetetrahydrofolate + Ammonia + CO2 + NADH + H+ (R01221, EC 1.4.1.27). Catalysed by glycine cleavage system P protein (glycine dehydrogenase): PCC7418_1380; dihydrolipoyl dehydrogenase: PCC7418_3465; glycine cleavage system T protein (aminomethyltransferase): PCC7418_0371; glycine cleavage system H protein: PCC7418_1379.

## Further reactions
Glycine <=> L-Serine. 5,10-Methylenetetrahydrofolate + Glycine + H2O <=> Tetrahydrofolate + L-Serine (R00945, EC 2.1.2.1). Catalysed by glycine hydroxymethyltransferase: PCC7418_1525.
3-Phospho-D-glycerate <=> 3-Phosphonooxypyruvate. 3-Phospho-D-glycerate + NAD+ <=> 3-Phosphonooxypyruvate + NADH + H+ (R01513, EC 1.1.1.95). Catalysed by D-3-phosphoglycerate dehydrogenase / 2-oxoglutarate reductase: PCC7418_2641.
L-Threonine <=> Glycine. L-Threonine <=> Glycine + Acetaldehyde (R00751, EC 4.1.2.48). Catalysed by threonine aldolase: PCC7418_3628.
Sarcosine => Betaine. 2 S-Adenosyl-L-methionine + Sarcosine <=> 2 S-Adenosyl-L-homocysteine + Betaine (R10061, EC 2.1.1.157). Catalysed by sarcosine/dimethylglycine N-methyltransferase: PCC7418_3511.
Glycine <=> L-Allothreonine. L-Allothreonine <=> Glycine + Acetaldehyde (R06171, EC 4.1.2.48). Catalysed by threonine aldolase: PCC7418_3628.
L-Allothreonine => L-2-Amino-3-oxobutanoic acid. L-Allothreonine + NADP+ <=> L-2-Amino-3-oxobutanoic acid + NADPH + H+ (R10851, EC 1.1.1.381). Catalysed by 3-hydroxy acid dehydrogenase / malonic semialdehyde reductase: PCC7418_2142.
Glycine => N,N-Dimethylglycine. 2 S-Adenosyl-L-methionine + Glycine <=> 2 S-Adenosyl-L-homocysteine + N,N-Dimethylglycine (R10060, EC 2.1.1.156). Catalysed by glycine/sarcosine N-methyltransferase: PCC7418_3510.
L-Serine => L-Tryptophan. L-Serine + Indoleglycerol phosphate <=> L-Tryptophan + D-Glyceraldehyde 3-phosphate + H2O (R02722, EC 4.2.1.20). Catalysed by tryptophan synthase alpha chain: PCC7418_1570; tryptophan synthase beta chain: PCC7418_2432.
D-Glycerate => 3-Phospho-D-glycerate. ATP + D-Glycerate <=> ADP + 3-Phospho-D-glycerate (R01514, EC 2.7.1.31). Catalysed by D-glycerate 3-kinase: PCC7418_1084.
2-Phospho-D-glycerate <=> 3-Phospho-D-glycerate (R01518, EC 5.4.2.12). Catalysed by 2,3-bisphosphoglycerate-independent phosphoglycerate mutase: PCC7418_3165.

This pathway is Glycine, serine and threonine metabolism - Halothece sp. PCC 7418.
KEGG pathway hao00260
Class: Metabolism > Amino acid metabolism

## Modules complete in this genome
Threonine biosynthesis, aspartate => homoserine => threonine (M00018)
Glycine cleavage system (M00621)
